Fatty acid beta-oxidation in Alicyclobacillus acidocaldarius subsp. acidocaldarius DSM 446

Class: Lipid metabolism. Proteins placed by automatic annotation (unreviewed entries).

Member: 3-hydroxyacyl-CoA dehydrogenase (EC 1.1.1.35). Genes: Aaci_1594 (C8WWY4)
  a (3S)-3-hydroxyacyl-CoA + NAD(+) = a 3-oxoacyl-CoA + NADH + H(+) [RHEA:22432]
